Fatty acid activation in Bacillus coahuilensis m4 4
Subsystem of EMBL GEMs Bacillus coahuilensis m4 4, a genome-scale metabolic model of Bacillus coahuilensis m4 4. It holds 3 reactions and 2 genes.
The model file names no subsystems; reactions are grouped by the subsystem or pathway that their identifiers have in BiGG, VMH, KEGG or MetaCyc, so a group may be only a fragment of its pathway.

1. Fatty acid  CoA ligase  hexadecanoate (FACOAL160), EC 6.2.1.3
   ATP + Coenzyme A + Hexadecanoate (n-C16:0) => AMP + Palmitoyl-CoA (n-C16:0CoA) + Diphosphate  (cytosol)
   Genes: WP_010175848.1 or WP_050770962.1

2. Fatty acid  CoA ligase  hexadecenoate (FACOAL161)
   ATP + Coenzyme A + Hexadecenoate (n-C16:1) => AMP + Hexadecenoyl-CoA (n-C16:1CoA) + Diphosphate  (cytosol)
   Genes: WP_010175848.1 or WP_050770962.1

3. Fatty acid  CoA ligase  octadecenoate (FACOAL181)
   ATP + Coenzyme A + Octadecenoate (n-C18:1) => AMP + Octadecenoyl-CoA (n-C18:1CoA) + Diphosphate  (cytosol)
   Genes: WP_010175848.1 or WP_050770962.1

Genes: WP_010175848.1, WP_050770962.1